Organism: Hermetia illucens. Proteins placed by automatic annotation (unreviewed entries).

Sub-pathway: malonyl-CoA from acetyl-CoA
Step 1 of 1: biotin carboxylase (EC 6.3.4.14); acetyl-CoA carboxylase (EC 6.4.1.2). Genes: HERILL_LOCUS400 (A0A7R8YM26)
  N(6)-biotinyl-L-lysyl-[protein] + hydrogencarbonate + ATP = N(6)-carboxybiotinyl-L-lysyl-[protein] + ADP + phosphate + H(+) [RHEA:13501]
  hydrogencarbonate + acetyl-CoA + ATP = malonyl-CoA + ADP + phosphate + H(+) [RHEA:11308]

Pathway: malonyl-CoA biosynthesis (lipid metabolism) in Hermetia illucens.
